Enterobactin biosynthesis in Solilutibacter silvestris

Class: Siderophore biosynthesis. Proteins placed by automatic annotation (unreviewed entries).

Member. Genes: Lysil_1500 (A0A2K1PX10)
  apo-[aryl-carrier protein] + CoA = holo-[aryl-carrier protein] + adenosine 3',5'-bisphosphate + H(+) [RHEA:48404]
  apo-[peptidyl-carrier protein] + CoA = holo-[peptidyl-carrier protein] + adenosine 3',5'-bisphosphate + H(+) [RHEA:46228]
